# Autophagy - animal - Molothrus aeneus (bronzed cowbird)
KEGG pathway maen04140
Organism: Molothrus aeneus (bronzed cowbird) (Eukaryotes > Animals > Birds > Passeriformes)
Projected from a reference pathway through KEGG orthologs, so not all of it need apply to this organism.
Only part of this genome's gene assignments is listed here.
Class: Cellular Processes > Transport and catabolism

Autophagy (or macroautophagy) is a cellular catabolic pathway involving in protein degradation, organelle turnover, and non-selective breakdown of cytoplasmic components, which is evolutionarily conserved among eukaryotes and exquisitely regulated. This progress initiates with production of the autophagosome, a double-membrane intracellular structure of reticular origin that engulfs cytoplasmic contents and ultimately fuses with lysosomes for cargo degradation. Autophagy is regulated in response to extra- or intracellular stress and signals such as starvation, growth factor deprivation and ER stress. Constitutive level of autophagy plays an important role in cellular homeostasis and maintains quality control of essential cellular components.

Interactions and regulation (reference wiring, genes placed by orthology):
The complex of IGF1R + INS activates IRS1.
The complex of IGF1R + INS indirectly activates KRAS group (KRAS, NRAS, MRAS, RRAS2).
IRS1 activates PIK3CB group (PIK3CB, PIK3CA, PIK3CD, PIK3R3, PIK3R2, PIK3R1).
PIK3CB group activates Phosphatidylinositol-3,4,5-trisphosphate by phosphorylation.
Phosphatidylinositol-3,4,5-trisphosphate activates PDPK1.
PDPK1 activates AKT3/AKT1/AKT2 by phosphorylation.
AKT3/AKT1/AKT2 inhibits the complex of TSC2 + TSC1 by phosphorylation.
The complex of TSC2 + TSC1 inhibits RHEB.
RHEB activates the complex of DEPTOR/136563930 [DEPTOR] + MTOR + MLST8.
The complex of DEPTOR/136563930 [DEPTOR] + MTOR + MLST8 activates IGBP1 and RPS6KB2/RPS6KB1.
The complex of DEPTOR/136563930 [DEPTOR] + MTOR + MLST8 inhibits ULK1/ULK2 and ATG13 by phosphorylation.
RPS6KB2/RPS6KB1 indirectly inhibits IRS1.
IGBP1 activates PPP2CB/PPP2CA.
PPP2CB/PPP2CA inhibits ULK1/ULK2 by dephosphorylation.
ULK1/ULK2 activates ATG2B, RB1CC1, ATG13, BECN1 and SMCR8 by phosphorylation.
ULK1/ULK2 activates ATG14.
ULK1/ULK2 binds ATG101.
ATG13 activates ATG9B/ATG9A, ATG14 and VMP1.
ATG13 binds RB1CC1 and ATG101.
RB1CC1 activates ATG16L1.
VMP1 activates BECN1.
BECN1 activates NRBF2 and PIK3C3.
NRBF2 activates PIK3C3.
PIK3C3 activates 1-Phosphatidyl-D-myo-inositol by phosphorylation.
ATG14 activates NRBF2.
ATG14 binds BECN1.
ATG2B binds WIPI2 group (WIPI2, WIPI1, WDR45B, WDR45).
WIPI2 group activates ATG16L1.
KRAS group indirectly activates PDPK1.
KRAS group activates RAF1.
RAF1 activates MAP2K1/MAP2K2 by phosphorylation.
MAP2K1/MAP2K2 activates MAPK1 by phosphorylation.
MAPK1 activates the complex of TSC2 + TSC1 by phosphorylation.
PTEN inhibits Phosphatidylinositol-3,4,5-trisphosphate by dephosphorylation.
DEPTOR/136563930 [DEPTOR] inhibits MTOR.
The complex of TBK1 + TANK activates SMCR8 by phosphorylation.
The complex of C9orf72 + WDR41 + SMCR8 activates RAB8A.
RAB8A binds GDP.
RAB8A binds GTP.
RAB1A activates C9orf72.
C9orf72 binds ULK1/ULK2, ATG13 and RB1CC1.
HIF1A indirectly activates DDIT4 and BNIP3.
BNIP3 inhibits RHEB and the complex of BCL2 + BCL2L1.
The complex of BCL2 + BCL2L1 inhibits BECN1.
DDIT4 activates the complex of TSC2 + TSC1.
PRKCD activates MAPK10/MAPK8/MAPK9.
MAPK10/MAPK8/MAPK9 inhibits the complex of BCL2 + BCL2L1 by phosphorylation.
The complex of 136562678 [RRAGA_B] + RRAGD/RRAGC activates the complex of DEPTOR/136563930 [DEPTOR] + MTOR + MLST8.
MLST8 binds MTOR.
STK11 activates PRKAA2/PRKAA1/136568526 [PRKAA] by phosphorylation.
PRKAA2/PRKAA1/136568526 [PRKAA] activates the complex of TSC2 + TSC1 by phosphorylation.
CAMKK2 activates PRKAA2/PRKAA1/136568526 [PRKAA] by phosphorylation.
MAP3K7 activates PRKAA2/PRKAA1/136568526 [PRKAA] by phosphorylation.
PRKACB inhibits PRKAA2/PRKAA1/136568526 [PRKAA], ULK1/ULK2, ATG13 and GABARAPL2/GABARAPL1 by phosphorylation.
ITPR1 inhibits BECN1.
TRAF6 activates ULK1/ULK2 by ubiquitination.
STX17 activates ATG14.
SUPT20H activates ATG9B/ATG9A.
SH3GLB1 activates UVRAG and ATG9B/ATG9A.
UVRAG indirectly inhibits ATG14.
UVRAG activates RUBCN and BECN1.
RUBCN indirectly inhibits PIK3C3.
ERN2/ERN1 indirectly activates MAPK10/MAPK8/MAPK9.
EIF2AK3 phosphorylates EIF2S1.
DAPK2 group (DAPK2, DAPK3, DAPK1, 136568069 [DAPK]) activates BECN1 by phosphorylation.
HMGB1 activates BECN1.
PIK3R4 activates PIK3C3.
MTMR3/MTMR4 inhibits 1-Phosphatidyl-1D-myo-inositol 3-phosphate by dephosphorylation.
1-Phosphatidyl-1D-myo-inositol 3-phosphate activates WIPI2 group and ZFYVE1.
MTMR14 inhibits 1-Phosphatidyl-1D-myo-inositol 3-phosphate by dephosphorylation.
ATG7 activates GABARAPL2/GABARAPL1.
ATG16L1 binds ATG5.
RAB33B activates ATG16L1.
The complex of ATG5 + ATG16L1 activates ATG3.
The complex of ATG5 + ATG16L1 indirectly activates GABARAPL2/GABARAPL1.
ATG3 activates GABARAPL2/GABARAPL1.
PRKCQ indirectly activates GABARAPL2/GABARAPL1.
ATG4C/ATG4B/ATG4A activates GABARAPL2/GABARAPL1.
CFLAR inhibits ATG3.
Phosphatidylethanolamine binds GABARAPL2/GABARAPL1.
GABARAPL2/GABARAPL1 binds OPTN/TAX1BP1/WDFY3.
OPTN/TAX1BP1/WDFY3 binds UBA52 group (UBA52, RPS27A, UBB, UBC).
STX17 binds SNAP29.
SNAP29 binds VAMP8.
YKT6 binds SNAP29.
GABARAPL2/GABARAPL1 binds EPG5, PLEKHM1, VPS11 group (VPS11, VPS16, VPS18, VPS33A, VPS39, VPS41), BIRC6 and GORASP1/GORASP2.
EPG5 binds RAB7A/RAB7B.
GORASP1/GORASP2 binds LAMP1/LAMP2.
VPS11 group binds RAB7A/RAB7B.
PLEKHM1 binds RAB7A/RAB7B.

Genes:
PIK3C3 (136569079): phosphatidylinositol 3-kinase [K00914; EC 2.7.1.137]
PIK3CB (136560512): phosphatidylinositol-4,5-bisphosphate 3-kinase catalytic subunit alpha/beta/delta [K00922; EC 2.7.1.153]
PIK3CA (136560860): phosphatidylinositol-4,5-bisphosphate 3-kinase catalytic subunit alpha/beta/delta [K00922; EC 2.7.1.153]
PIK3CD (136565364): phosphatidylinositol-4,5-bisphosphate 3-kinase catalytic subunit alpha/beta/delta [K00922; EC 2.7.1.153]
PTEN (136559249): phosphatidylinositol-3,4,5-trisphosphate 3-phosphatase and dual-specificity protein phosphatase PTEN [K01110; EC 3.1.3.16, 3.1.3.48, 3.1.3.67]
CTSB (136555073): cathepsin B [K01363; EC 3.4.22.1]
CTSL (136569196): cathepsin L [K01365; EC 3.4.22.15]
BCL2 (136562440): apoptosis regulator Bcl-2 [K02161]
PIK3R3 (136559816): phosphoinositide-3-kinase regulatory subunit alpha/beta/delta [K02649]
PIK3R2 (136566850): phosphoinositide-3-kinase regulatory subunit alpha/beta/delta [K02649]
PIK3R1 (136568695): phosphoinositide-3-kinase regulatory subunit alpha/beta/delta [K02649]
UBA52 (136566917): ubiquitin-large subunit ribosomal protein L40e [K02927]
RPS27A (136554225): ubiquitin-small subunit ribosomal protein S27Ae [K02977]
TRAF6 (136557437): TNF receptor-associated factor 6 [K03175; EC 2.3.2.27]
EIF2S1 (136558031): translation initiation factor 2 subunit 1 [K03237]
PRKACB (136560339): protein kinase A [K04345; EC 2.7.11.11]
RAF1 (136561708): RAF proto-oncogene serine/threonine-protein kinase [K04366; EC 2.7.11.1]
MAP2K1 (136561931): mitogen-activated protein kinase kinase 1 [K04368; EC 2.7.12.2]
MAP2K2 (136566876): mitogen-activated protein kinase kinase 2 [K04369; EC 2.7.12.2]
MAPK1 (136564195): mitogen-activated protein kinase 1/3 [K04371; EC 2.7.11.24]
PPP2CB (136556265): serine/threonine-protein phosphatase 2A catalytic subunit [K04382; EC 3.1.3.16]
PPP2CA (136562909): serine/threonine-protein phosphatase 2A catalytic subunit [K04382; EC 3.1.3.16]
MAP3K7 (136555014): mitogen-activated protein kinase kinase kinase 7 [K04427; EC 2.7.11.25]
MAPK10 (136555388): mitogen-activated protein kinase 8/9/10 (c-Jun N-terminal kinase) [K04440; EC 2.7.11.24]
MAPK8 (136559758): mitogen-activated protein kinase 8/9/10 (c-Jun N-terminal kinase) [K04440; EC 2.7.11.24]
MAPK9 (136563238): mitogen-activated protein kinase 8/9/10 (c-Jun N-terminal kinase) [K04440; EC 2.7.11.24]
AKT3 (136554554): RAC serine/threonine-protein kinase [K04456; EC 2.7.11.1]
AKT1 (136557839): RAC serine/threonine-protein kinase [K04456; EC 2.7.11.1]
AKT2 (136569570): RAC serine/threonine-protein kinase [K04456; EC 2.7.11.1]
INS (136558430): insulin [K04526]
BCL2L1 (136563992): Bcl-2-like 1 (apoptosis regulator Bcl-X) [K04570]
RPS6KB2 (136557685): ribosomal protein S6 kinase beta [K04688; EC 2.7.11.1]
RPS6KB1 (136565160): ribosomal protein S6 kinase beta [K04688; EC 2.7.11.1]
CFLAR (136558670): CASP8 and FADD-like apoptosis regulator [K04724]
ITPR1 (136561783): inositol 1,4,5-triphosphate receptor type 1 [K04958]
IGF1R (136562375): insulin-like growth factor 1 receptor [K05087; EC 2.7.10.1]
TBK1 (136556946): TANK-binding kinase 1 [K05410; EC 2.7.11.10]
PRKCD (136561509): novel protein kinase C delta type [K06068; EC 2.7.11.13]
PDPK1 (136563408): 3-phosphoinositide dependent protein kinase-1 [K06276; EC 2.7.11.1]
LAMP1 (136553630): lysosomal-associated membrane protein 1/2 [K06528]
LAMP2 (136562433): lysosomal-associated membrane protein 1/2 [K06528]
PRKAA2 (136559949): 5'-AMP-activated protein kinase, catalytic alpha subunit [K07198; EC 2.7.11.31]
136568526: 5'-AMP-activated protein kinase, catalytic alpha subunit [K07198; EC 2.7.11.31]
PRKAA1 (136569055): 5'-AMP-activated protein kinase, catalytic alpha subunit [K07198; EC 2.7.11.31]
MTOR (136565336): serine/threonine-protein kinase mTOR [K07203; EC 2.7.11.1]
TSC1 (136564570): tuberous sclerosis 1 [K07206]
TSC2 (136563688): tuberous sclerosis 2 [K07207]
RHEB (136557223): Ras homolog enriched in brain [K07208]
STK11 (136567016): serine/threonine-protein kinase 11 [K07298; EC 2.7.11.1]
CAMKK2 (136564504): calcium/calmodulin-dependent protein kinase kinase 2 [K07359; EC 2.7.11.17]
KRAS (136557374): GTPase KRas [K07827]
NRAS (136566367): GTPase NRas [K07828]
RRAS2 (136557595): Ras-related protein R-Ras2 [K07830]
MRAS (136558872): Ras-related protein M-Ras [K07831]
RAB1A (136554417): Ras-related protein Rab-1A [K07874]
RAB7A (136561699): Ras-related protein Rab-7A [K07897; EC 3.6.5.2]
RAB7B (136566366): Ras-related protein Rab-7B [K07898]
RAB8A (136567029): Ras-related protein Rab-8A [K07901]
RAB33B (136556307): Ras-related protein Rab-33B [K07920]
MLST8 (136563375): target of rapamycin complex subunit LST8 [K08266]
HIF1A (136557432): hypoxia-inducible factor 1 alpha [K08268]
ULK2 (136564960): serine/threonine-protein kinase ULK2 [K08269; EC 2.7.11.1]
DDIT4 (136559433): DNA-damage-inducible transcript 4 [K08270]
ATG13 (136557428): autophagy-related protein 13 [K08331]
PIK3R4 (136560183): phosphoinositide-3-kinase, regulatory subunit 4 [K08333; EC 2.7.11.1]
BECN1 (136567419): beclin [K08334]
ATG7 (136561823): ubiquitin-like modifier-activating enzyme ATG7 [K08337]
ATG5 (136555044): autophagy-related protein 5 [K08339]
GABARAPL2 (136561401): GABA(A) receptor-associated protein [K08341]
GABARAPL1 (136568410): GABA(A) receptor-associated protein [K08341]
ATG4C (136560171): cysteine protease ATG4 [K08342; EC 3.4.22.-]
ATG4B (136560493): cysteine protease ATG4 [K08342; EC 3.4.22.-]
ATG4A (136562426): cysteine protease ATG4 [K08342; EC 3.4.22.-]
ATG3 (136568835): ubiquitin-like-conjugating enzyme ATG3 [K08343]
STX17 (136563473): syntaxin 17 [K08491]
SNAP29 (136564403): synaptosomal-associated protein 29 [K08509]
VAMP8 (136567726): vesicle-associated membrane protein 8 [K08512]
YKT6 (136567734): synaptobrevin homolog YKT6 [K08516]
UBB (136564188): ubiquitin B/C [K08770]
UBC (136564934): ubiquitin B/C [K08770]
DAPK2 (136562069): death-associated protein kinase [K08803; EC 2.7.11.1]
DAPK3 (136567087): death-associated protein kinase [K08803; EC 2.7.11.1]
136568069: death-associated protein kinase [K08803; EC 2.7.11.1]
DAPK1 (136568704): death-associated protein kinase [K08803; EC 2.7.11.1]
ERN2 (136563333): serine/threonine-protein kinase/endoribonuclease IRE1 [K08852; EC 2.7.11.1, 3.1.26.-]
ERN1 (136566786): serine/threonine-protein kinase/endoribonuclease IRE1 [K08852; EC 2.7.11.1, 3.1.26.-]
EIF2AK3 (136555766): eukaryotic translation initiation factor 2-alpha kinase 3 [K08860; EC 2.7.11.1]
BIRC6 (136554585): baculoviral IAP repeat-containing protein 6 (apollon) [K10586; EC 2.3.2.23]
HMGB1 (136553391): high mobility group protein B1 [K10802]
SH3GLB1 (136560021): endophilin-B1 [K11248]
TANK (136558788): TRAF family member-associated NF-kappa-B activator [K12650]
BNIP3 (136559260): BCL2/adenovirus E1B 19 kDa protein-interacting protein 3 [K15464]
IRS1 (136560695): insulin receptor substrate 1 [K16172]
136562678: Ras-related GTP-binding protein A/B [K16185]
RRAGD (136555009): Ras-related GTP-binding protein C/D [K16186]
RRAGC (136565974): Ras-related GTP-binding protein C/D [K16186]
RB1CC1 (136564820): RB1-inducible coiled-coil protein 1 [K17589]
ZFYVE1 (136557580): zinc finger FYVE domain-containing protein 1 [K17603]
IGBP1 (136562640): immunoglobulin-binding protein 1 [K17606]
ATG10 (136568918): ubiquitin-like-conjugating enzyme ATG10 [K17888]
ATG14 (136558264): beclin 1-associated autophagy-related key regulator [K17889]
ATG16L1 (136560729): autophagy-related protein 16-1 [K17890]
ATG2B (136558486): autophagy-related protein 2 [K17906]
ATG9B (136556416): autophagy-related protein 9 [K17907]
ATG9A (136558702): autophagy-related protein 9 [K17907]
WIPI2 (136563282): autophagy-related protein 18 [K17908]
WIPI1 (136566644): autophagy-related protein 18 [K17908]
PRKCQ (136556714): novel protein kinase C theta type [K18052; EC 2.7.11.13]
MTMR3 (136564156): myotubularin-related protein 3/4 [K18082; EC 3.1.3.48, 3.1.3.64, 3.1.3.95]
MTMR4 (136565000): myotubularin-related protein 3/4 [K18082; EC 3.1.3.48, 3.1.3.64, 3.1.3.95]
MTMR14 (136561568): myotubularin-related protein 14 [K18086; EC 3.1.3.64, 3.1.3.95]
RUBCN (136560665): run domain Beclin-1 interacting and cysteine-rich containing protein [K19330]
ATG101 (136568003): autophagy-related protein 101 [K19730]
OPTN (136557290): optineurin isoform X1 [K19946]
VPS11 (136565724): vacuolar protein sorting-associated protein 11 [K20179]
VPS16 (136555808): vacuolar protein sorting-associated protein 16 [K20180]
VPS18 (136558101): vacuolar protein sorting-associated protein 18 [K20181]
VPS33A (136564277): vacuolar protein sorting-associated protein 33A [K20182]
VPS39 (136557844): Vam6/Vps39-like protein vacuolar protein sorting-associated protein 39 [K20183]
VPS41 (136561163): vacuolar protein sorting-associated protein 41 [K20184]
136563930: DEP domain-containing mTOR-interacting protein [K20402]
DEPTOR (136566538): DEP domain-containing mTOR-interacting protein [K20402]
SUPT20H (136553412): transcription factor SPT20 homolog [K21245]
NRBF2 (136559378): nuclear receptor-binding factor 2 [K21246]
VMP1 (136564987): vacuole membrane protein 1 [K21248]
UVRAG (136571511): UV radiation resistance-associated gene protein [K21249]
TAX1BP1 (136559565): Tax1-binding protein 1 [K21347]
ULK1 (136564311): serine/threonine-protein kinase ULK1 [K21357; EC 2.7.11.1]
WDFY3 (136555368): WD repeat and FYVE domain-containing protein 3 [K22262]
WDR45B (136566507): WD repeat-containing protein 45 [K22991]
WDR45 (136570046): WD repeat-containing protein 45 [K22991]
PLEKHM1 (136567319): pleckstrin homology domain-containing family M member 1 [K23282]
C9orf72 (136569255): guanine nucleotide exchange protein C9orf72 [K23609]
WDR41 (136569045): WD repeat-containing protein 41 [K23610]
SMCR8 (136563315): guanine nucleotide exchange protein SMCR8 [K23611]
EPG5 (136568930): ectopic P granules protein 5 [K23883]
GORASP1 (136557161): Golgi reassembly-stacking protein [K26797]
GORASP2 (136558971): Golgi reassembly-stacking protein [K26797]
